Organism: Serratia odorifera DSM 4582. Proteins placed by automatic annotation (unreviewed entries).

Sub-pathway: D-ribose 5-phosphate from D-ribulose 5-phosphate (non-oxidative stage)
Step 1 of 1: ribose-5-phosphate isomerase (EC 5.3.1.6). Genes: rpiA (HMPREF0758_2206, D4E206)
  aldehydo-D-ribose 5-phosphate = D-ribulose 5-phosphate [RHEA:14657]

Sub-pathway: D-glyceraldehyde 3-phosphate and beta-D-fructose 6-phosphate from D-ribose 5-phosphate and D-xylulose 5-phosphate (non-oxidative stage)
Step 2 of 3: transaldolase (EC 2.2.1.2). Genes: tal (HMPREF0758_0585, D4DXD5), tal (HMPREF0758_2628, D4E378)
  D-sedoheptulose 7-phosphate + D-glyceraldehyde 3-phosphate = D-erythrose 4-phosphate + beta-D-fructose 6-phosphate [RHEA:17053]

Sub-pathway: D-ribulose 5-phosphate from D-glucose 6-phosphate (oxidative stage)
Step 1 of 3: glucose-6-phosphate dehydrogenase (NADP(+)) (EC 1.1.1.49); glucose-6-phosphate dehydrogenase [NAD(P)(+)] (EC 1.1.1.363). Genes: zwf (HMPREF0758_3439, D4E5I9)
  D-glucose 6-phosphate + NADP(+) = 6-phospho-D-glucono-1,5-lactone + NADPH + H(+) [RHEA:15841]
Step 2 of 3: 6-phosphogluconolactonase (EC 3.1.1.31). Genes: pgl (HMPREF0758_4804, D4E9F4)
  6-phospho-D-glucono-1,5-lactone + H2O = 6-phospho-D-gluconate + H(+) [RHEA:12556]
Step 3 of 3: phosphogluconate dehydrogenase (NADP(+)-dependent, decarboxylating) (EC 1.1.1.44). Genes: gnd (HMPREF0758_4542, D4E8P2)
  6-phospho-D-gluconate + NADP(+) = D-ribulose 5-phosphate + CO2 + NADPH [RHEA:10116]

Pathway: pentose phosphate pathway (carbohydrate degradation) in Serratia odorifera DSM 4582.
